# Vesicle trafficking > post-Golgi trafficking > clathrin coated vesicle (CCV) machinery > TPLATE cargo co-adaptor complex > component TASH3

Organism: Lolium perenne
Source: MapMan bin assignment (PLAZA 5.0)

Genes assigned to this bin (1):
- V3.Lp_chr4_0G22658

Identifier: 22.3.1.7.5
Parent bin: Vesicle trafficking > post-Golgi trafficking > clathrin coated vesicle (CCV) machinery > TPLATE cargo co-adaptor complex
